Organism: Triticum turgidum
Source: MapMan bin assignment (PLAZA 5.0)

Genes assigned to this bin (2):
- TRITD6Bv1G063040
- TRITD6Av1G050440

MapMan bin: Coenzyme metabolism > tetrapyrrol biosynthesis > uroporphyrinogen III formation > porphobilinogen deaminase
Identifier: 7.12.2.2
Parent bin: Coenzyme metabolism > tetrapyrrol biosynthesis > uroporphyrinogen III formation
